Path2Models BMID000000141055: Cysteine and methionine metabolism
Organism: Glycine max
43 reactions and 106 genes.
The model assigns no subsystems; reactions are grouped by the KEGG pathway of their KEGG reaction, so a group may be only a fragment of its pathway. Arrows are two-way because the pipeline did not curate directions.

1. ATP:L-aspartate 4-phosphotransferase (MNXR861_i), EC 2.7.2.4
   ATP + L-aspartate(1-) ⇌ 4-phosphonato-L-aspartic acid(2-) + ADP  (intracellular)
   Genes: LOC100792482 or LOC100803204 or LOC100805860 or LOC100812202 or LOC547546 or AK-HSDH

2. L-Aspartate-4-semialdehyde:NADP+ oxidoreductase (phosphorylating) (MNXR832_i), EC 1.2.1.11
   H(+) + 4-phosphonato-L-aspartic acid(2-) + NADPH ⇌ L-aspartate 4-semialdehyde + NADP(+) + phosphate  (intracellular)
   Genes: LOC100793061 or LOC100814757

3. L-Homoserine:NAD+ oxidoreductase (MNXR3044_i), EC 1.1.1.3
   H(+) + NADH(2-) + L-aspartate 4-semialdehyde ⇌ L-homoserine zwitterion + NAD(+)  (intracellular)
   Genes: LOC100812202 or AK-HSDH

4. L-homoserine:NADP+ oxidoreductase (MNXR3045_i), EC 1.1.1.3
   H(+) + L-aspartate 4-semialdehyde + NADPH ⇌ L-homoserine zwitterion + NADP(+)  (intracellular)
   Genes: LOC100812202 or AK-HSDH

5. 3-Mercaptolactate:NAD+ oxidoreductase (MNXR31849_i), EC 1.1.1.27
   H(+) + NADH(2-) + 3-mercaptopyruvate ⇌ NAD(+) + 3-Mercaptolactate  (intracellular)
   Genes: LOC100814897 or LOC100818856

6. S-methyl-5-thio-D-ribulose-1-phosphate hydro-lyase (MNXR3469_i), EC 4.2.1.109
   H2O + 5-(methylsulfanyl)-2,3-dioxopentyl phosphate(2-) ⇌ S-methyl-5-thio-D-ribulose 1-phosphate(2-)  (intracellular)
   Genes: LOC100794485 or LOC100796209 or LOC100817732

7. 5-Methylthio-5-deoxy-D-ribose-1-phosphate ketol-isomerase (MNXR3650_i), EC 5.3.1.23
   S-methyl-5-thio-alpha-D-ribose 1-phosphate(2-) ⇌ S-methyl-5-thio-D-ribulose 1-phosphate(2-)  (intracellular)
   Genes: LOC100799311

8. ATP:S5-methyl-5-thio-D-ribose 1-phosphotransferase (MNXR55736_i), EC 2.7.1.100
   H(+) + S-methyl-5-thio-alpha-D-ribose 1-phosphate(2-) + ADP ⇌ ATP + 5-S-methyl-5-thio-alpha-D-ribofuranose  (intracellular)
   Genes: LOC100807564 or LOC100818359

9. Methylthioadenosine methylthioribohydrolase (MNXR55735_i), EC 3.2.2.16, 3.2.2.9
   adenine + 5-S-methyl-5-thio-alpha-D-ribofuranose ⇌ 5'-S-methyl-5'-thioadenosine + H2O  (intracellular)
   Genes: LOC100779419 or LOC100800253

10. S-adenosyl-L-methionine methylthioadenosine-lyase (1-aminocyclopropane-1-carboxylate-forming) (MNXR5646_i), EC 4.4.1.14
   H(+) + 1-aminocyclopropanecarboxylic acid zwitterion + 5'-S-methyl-5'-thioadenosine ⇌ S-adenosyl-L-methionine  (intracellular)
   Genes: ACS or LOC100500423 or LOC100775969 or LOC100778925 or LOC100783062 or LOC100789346 or ACS2 or LOC100791928 or LOC100793912 or LOC100797692 or LOC100799562 or ACS1

11. S-adenosyl-L-methionine carboxy-lyase [(5-deoxy-5-adenosyl)(3-aminopropyl)methylsulfonium-forming] (MNXR484_i), EC 4.1.1.50
   H(+) + S-adenosyl-L-methionine ⇌ CO(2) + S-adenosylmethioninaminium  (intracellular)
   Genes: LOC100776059 or LOC100784853 or LOC100785366 or LOC100800410 or SAMDC

12. S-adenosylmethioninamine:putrescine 3-aminopropyltransferase (MNXR4892_i), EC 2.5.1.16
   H(+) + spermidine(3+) + 5'-S-methyl-5'-thioadenosine ⇌ putrescine + S-adenosylmethioninaminium  (intracellular)
   Genes: LOC100776863 or LOC100781850 or LOC100784972 or LOC100788406 or LOC100790506 or LOC100792107 or LOC100812978 or LOC100815244 or LOC100815510

13. S-adenosylmethioninamine:spermidine 3-aminopropyltransferase (MNXR4895_i), EC 2.5.1.16, 2.5.1.22
   H(+) + 5'-S-methyl-5'-thioadenosine + spermine(4+) ⇌ spermidine(3+) + S-adenosylmethioninaminium  (intracellular)
   Genes: LOC100776863 or LOC100781850 or LOC100784972 or LOC100788406 or LOC100790506 or LOC100792107 or LOC100812978 or LOC100815244 or LOC100815510

14. 1-aminocyclopropane-1-carboxylate oxygenase (ethylene-forming) (MNXR8187_i), EC 1.14.17.4
   CO(2) + 2 H2O + L-dehydroascorbate + hydrogen cyanide + ethene ⇌ 1-aminocyclopropanecarboxylic acid zwitterion + ascorbate + dioxygen  (intracellular)
   Genes: LOC100784455 or LOC100784459 or LOC100785514 or LOC100790622 or LOC100793294 or LOC100794816 or LOC100796909 or LOC100808025

15. 1,2-dihydroxy-5-(methylthio)pent-1-en-3-one:oxygen oxidoreductase (formate-forming) (MNXR57228_i), EC 1.13.11.54
   H(+) + 4-methylthio-2-oxobutanoate + formate ⇌ dioxygen + 1,2-dihydroxy-3-keto-5-methylthiopentene  (intracellular)
   Genes: LOC100306042 or LOC100500592 or LOC100500632 or LOC100812492

16. 1,2-dihydroxy-5-(methylthio)pent-1-en-3-one:oxygen oxidoreductase (formate- and CO-forming) (MNXR60401_i), EC 1.13.11.53
   H(+) + dioxygen + 1,2-dihydroxy-3-keto-5-methylthiopentene ⇌ H(+) + 3-(methylthio)propionate + carbon monoxide(1+) + formate  (intracellular)
   Genes: LOC100306042 or LOC100500592 or LOC100500632 or LOC100812492

17. 2-hydroxy-5-(methylthio)-3-oxopent-1-enyl phosphate phosphohydrolase (MNXR57244_i), EC 3.1.3.77, 3.1.3.87
   H2O + 5-(methylsulfanyl)-2,3-dioxopentyl phosphate(2-) ⇌ H(+) + 1,2-dihydroxy-3-keto-5-methylthiopentene + phosphate  (intracellular)
   Genes: LOC100794485 or LOC100796209 or LOC100817732

18. L-Methionine:oxygen oxidoreductase (deaminating) (MNXR10201_i), EC 1.4.3.2
   H2O + dioxygen + L-methionine zwitterion ⇌ NH4(+) + hydrogen peroxide + 4-methylthio-2-oxobutanoate  (intracellular)
   Genes: LOC100784392 or LOC100785132 or LOC100787587 or LOC100800297 or LOC100800830 or LOC732650

19. R07396 (MNXR32571_i), EC 2.6.1.2, 2.6.1.42, 2.6.1.5, 2.6.1.57, 2.6.1.6, 2.6.1.73
   4-methylthio-2-oxobutanoate + L-glutamate ⇌ 2-oxoglutarate + L-methionine zwitterion  (intracellular)
   Genes: LOC100784392 or LOC100785132 or LOC100787587 or LOC100800297 or LOC100800830 or LOC732650

20. L-cysteate:2-oxoglutarate aminotransferase (MNXR31786_i), EC 2.6.1.1
   2-oxoglutarate + L-cysteate(1-) ⇌ 3-sulfonatopyruvate(2-) + L-glutamate  (intracellular)
   Genes: LOC100804162 or LOC100811514 or LOC100814593 or AAT or LOC547792 or LOC547813

21. 3-sulfino-L-alanine:2-oxoglutarate aminotransferase (MNXR54915_i), EC 2.6.1.-, 2.6.1.1
   2-oxoglutarate + 3-sulfino-L-alanine ⇌ 3-sulfinyl-pyruvate + L-glutamate  (intracellular)
   Genes: LOC100804162 or LOC100811514 or LOC100814593 or AAT or LOC547792 or LOC547813

22. L-Cysteine:2-oxoglutarate aminotransferase (MNXR30967_i), EC 2.6.1.1, 2.6.1.3
   2-oxoglutarate + L-cysteine zwitterion ⇌ 3-mercaptopyruvate + L-glutamate  (intracellular)
   Genes: LOC100804162 or LOC100811514 or LOC100814593 or AAT or LOC547792 or LOC547813

23. 3-Mercaptopyruvate:cyanide sulfurtransferase (MNXR5885_i), EC 2.8.1.2
   pyruvate + trioxidosulfanidosulfate(1-) ⇌ 3-mercaptopyruvate + HSO(3)(-)  (intracellular)
   Genes: LOC100796802 or LOC100798053

24. L-cysteine:2-oxoglutarate aminotransferase (MNXR1357_i), EC 2.6.1.1
   2-oxoglutarate + L-cysteine zwitterion ⇌ 3-mercaptopyruvate + glutamate(1-)  (intracellular)
   Genes: LOC100804162 or LOC100811514 or LOC100814593 or AAT or LOC547792 or LOC547813

25. O-acetyl-L-homoserine acetate-lyase (L-homocysteine forming) (MNXR14935_i), EC 2.5.1.49
   H(+) + thioredoxin + trioxidosulfanidosulfate(1-) + O-acetyl-L-homoserine zwitterion ⇌ homocysteine zwitterion + thioredoxin disulfide + acetate + HSO(3)(-)  (intracellular)
   Genes: CGS2

26. O3-acetyl-L-serine:hydrogen-sulfide 2-amino-2-carboxyethyltransferase (MNXR30965_i), EC 2.5.1.47, 2.5.1.49, 2.5.1.65, 4.2.99.8
   acetate + L-cysteine zwitterion ⇌ O-acetyl-L-serine zwitterion + hydrogen sulfide  (intracellular)
   Genes: OAS-TL1 or OAS-TL3 or LOC100775420 or LOC100794958 or LOC100799081 or LOC100804065 or LOC100806420 or LOC100815330 or LOC100819100 or LOC547631

27. acetyl-CoA:L-serine O-acetyltransferase (MNXR4808_i), EC 2.3.1.30
   CoA + O-acetyl-L-serine zwitterion ⇌ acetyl-CoA(4-) + L-serine  (intracellular)
   Genes: LOC100775449 or LOC100779106 or LOC547632 or SAT1

28. O4-succinyl-L-homoserine:hydrogen sulfide S-(3-amino-3-carboxypropyl)transferase (MNXR32404_i), EC 2.5.1.-, 2.5.1.48, 4.2.99.9
   O-succinyl-L-homoserinate(1-) + hydrogen sulfide ⇌ homocysteine zwitterion + succinate(2-)  (intracellular)
   Genes: CGS2

29. L-cystathionine L-homocysteine-lyase (deaminating; pyruvate-forming) (MNXR1361_i), EC 4.4.1.8
   H2O + L-cystathionine dizwitterion ⇌ homocysteine zwitterion + NH4(+) + pyruvate  (intracellular)
   Genes: LOC100786470 or LOC100812354

30. 5-Methyltetrahydropteroyltri-L-glutamate:L-homocysteine S-methyltransferase (MNXR7613_i), EC 2.1.1.14
   homocysteine zwitterion + 5-methyltetrahydropteroyltri-L-glutamate(4-) ⇌ tetrahydropteroyltri-L-glutamate(4-) + L-methionine zwitterion  (intracellular)
   Genes: LOC100776541 or LOC100779947 or LOC100802039 or LOC547643 or LOC100790567 or LOC100811127 or LOC100812265

31. ATP:L-methionine S-adenosyltransferase (MNXR3487_i), EC 2.5.1.6
   H2O + ATP + L-methionine zwitterion ⇌ diphosphate(3-) + S-adenosyl-L-methionine + phosphate  (intracellular)
   Genes: LOC100777770 or LOC100787994 or LOC100799139 or LOC100805448

32. S-Adenosyl-L-methionine:DNA (cytosine-5-)-methyltransferase (MNXR59724_i), EC 2.1.1.37
   H(+) + a DNA 5-methylcytosine + S-adenosyl-L-homocysteine ⇌ DNA-Cytosines + S-adenosyl-L-methionine  (intracellular)
   Genes: LOC100798061 or LOC100799480 or LOC100818307

33. S-Adenosyl-L-methionine:L-homocysteine S-methyltransferase (MNXR2929_i), EC 2.1.1.-, 2.1.1.10
   H(+) + S-adenosyl-L-homocysteine + L-methionine zwitterion ⇌ homocysteine zwitterion + S-adenosyl-L-methionine  (intracellular)
   Genes: LOC100790567 or LOC100811127 or LOC100812265 or LOC100776541 or LOC100779947 or LOC100802039 or LOC547643

34. S-Adenosyl-L-homocysteine hydrolase (MNXR578_i), EC 3.3.1.1
   S-adenosyl-L-homocysteine + H2O ⇌ homocysteine zwitterion + adenosine  (intracellular)
   Genes: LOC100786939 or LOC100787210 or LOC100815953

35. 5-Methyltetrahydrofolate:L-homocysteine S-methyltransferase (MNXR3495_i), EC 2.1.1.13, 2.1.1.14
   L-methionine zwitterion + (6S)-5,6,7,8-tetrahydrofolate ⇌ homocysteine zwitterion + 5-methyltetrahydrofolate(2-)  (intracellular)
   Genes: LOC100776541 or LOC100779947 or LOC100790567 or LOC100802039 or LOC100811127 or LOC100812265 or LOC547643

36. Trimethylaminoacetate:L-homosysteine S-methyltransferase (MNXR949_i), EC 2.1.1.5
   homocysteine zwitterion + betaine ⇌ N,N-dimethylglycine zwitterion + L-methionine zwitterion  (intracellular)
   Genes: LOC100776541 or LOC100779947 or LOC100790567 or LOC100802039 or LOC100811127 or LOC100812265 or LOC547643

37. L-methionine methanethiol-lyase (deaminating;2-oxobutanoate-forming) (MNXR3491_i), EC 4.4.1.11
   H2O + L-methionine zwitterion ⇌ NH4(+) + 2-oxobutanoate + methanethiol  (intracellular)
   Genes: LOC100777207 or LOC100808736

38. O-Succinyl-L-homoserine succinate-lyase (deaminating; 2-oxobutanoate-forming) (MNXR4845_i), EC 2.5.1.48, 4.2.99.9
   H(+) + H2O + O-succinyl-L-homoserinate(1-) ⇌ 2 H(+) + NH4(+) + 2-oxobutanoate + succinate(2-)  (intracellular)
   Genes: CGS2

39. L-Cystine L-Cysteine-lyase (deaminating) (MNXR1351_i), EC 4.4.1.1, 4.4.1.8
   H2O + L-cystine zwitterion ⇌ NH4(+) + pyruvate + 3-disulfanyl-L-alanine zwitterion  (intracellular)
   Genes: LOC100786470 or LOC100812354

40. L-Cysteine hydrogen-sulfide-lyase (deaminating; pyruvate-forming) (MNXR32753_i), EC 4.1.99.1, 4.4.1.1, 4.4.1.8
   H2O + L-cysteine zwitterion ⇌ H(+) + NH4(+) + pyruvate + hydrogen sulfide  (intracellular)
   Genes: LOC100786470 or LOC100812354

41. O-acetyl-L-homoserine:hydrogen sulfide S-(3-amino-3-carboxypropyl)transferase (MNXR30666_i), EC 2.5.1.49, 4.2.99.10, 4.2.99.8
   O-acetyl-L-homoserine zwitterion + hydrogen sulfide ⇌ homocysteine zwitterion + acetate  (intracellular)
   Genes: CGS2

42. O-Acetyl-L-homoserine succinate-lyase (adding cysteine) (MNXR3488_i), EC 2.5.1.48, 2.5.1.49, 4.2.99.9
   H(+) + acetate + L-cystathionine dizwitterion ⇌ L-cysteine zwitterion + O-acetyl-L-homoserine zwitterion  (intracellular)
   Genes: CGS2

43. O-Succinyl-L-homoserine succinate-lyase (adding cysteine) (MNXR4843_i), EC 2.5.1.48, 4.2.99.9
   H(+) + succinate(2-) + L-cystathionine dizwitterion ⇌ L-cysteine zwitterion + O-succinyl-L-homoserinate(1-)  (intracellular)
   Genes: CGS2